Multi-process regulation > phosphatidylinositol and inositol phosphate system > degradation > phosphatidylinositol phospholipase C (PI-PLC)
Capsicum annuum, MapMan bin assignment (PLAZA 5.0)

Identifier: 27.5.2.8
Parent bin: Multi-process regulation > phosphatidylinositol and inositol phosphate system > degradation

Genes assigned to this bin (7):
CAN.G1004.1, CAN.G1155.30, CAN.G1213.2, CAN.G17.5, CAN.G301.1, CAN.G394.133, CAN.G503.11
